Organism: Shewanella loihica PV-4. Proteins placed by automatic annotation (unreviewed entries).

Other members. Genes: Shew_1068 (A3QBU1)

Pathway: prephenate biosynthesis (metabolic intermediate biosynthesis) in Shewanella loihica PV-4.
